Organism: Alysiella filiformis DSM 16848. Proteins placed by automatic annotation (unreviewed entries).

Sub-pathway: (S)-lactate from pyruvate
Step 1 of 1: L-lactate dehydrogenase (EC 1.1.1.27). Genes: ldh (SAMN02746062_01726, A0A286EF56)
  (S)-lactate + NAD(+) = pyruvate + NADH + H(+) [RHEA:23444]

Pathway: pyruvate fermentation to lactate (fermentation) in Alysiella filiformis DSM 16848.
